One subsystem of AGORA2 Ruminococcus bromii ERR2221220, a genome-scale metabolic model of Ruminococcus bromii ERR2221220, version 2.01: 6 reactions and 7 genes.

reaction | equation | compartment | EC | gene rule | PMID
glutamate racemase | D-Glutamate <=> L-glutamate | cytosol | 5.1.1.3 | ERR2221220.contigs.RAST.CDS.896 | -
L-Alanine Transaminase | 2-Oxoglutarate + L-alanine <=> L-glutamate + Pyruvate | cytosol | 2.6.1.2 | - | -
Glutamine Synthetase | ATP + L-glutamate + Ammonium => ADP + L-glutamine + H+ + phosphate | cytosol | 6.3.1.2 | ERR2221220.contigs.RAST.CDS.845 | -
glutaminase | L-glutamine + H2O => L-glutamate + Ammonium | cytosol | 1.4.1.13, 1.4.7.1, 3.5.1.2, 3.5.1.38, 4.3.3.6, 6.3.4.2, 6.3.5.2, 6.3.5.4, 6.3.5.5 | ERR2221220.contigs.RAST.CDS.2037 | -
glutamate dehydrogenase (NADP) | L-glutamate + H2O + NADP+ <=> 2-Oxoglutarate + H+ + NADPH + Ammonium | cytosol | 1.4.1.4 | ERR2221220.contigs.RAST.CDS.2124 | -
L-Glutamate:NADP+ oxidoreductase (transaminating) | 2 L-glutamate + NADP+ <=> 2-Oxoglutarate + L-glutamine + H+ + NADPH | cytosol | 1.4.1.13 | (ERR2221220.contigs.RAST.CDS.841 or ERR2221220.contigs.RAST.CDS.1525) and ERR2221220.contigs.RAST.CDS.842 | -

Subsystem: Glutamate metabolism